Organism: Mus musculus (translated from human by orthology)
Evidence: text mining, prediction, high-throughput screens or automatic expansion of pathway diagrams; not curated as such by hand

Text-mined or predicted regulation:
1. Transcription factors without a cited paper, each regulates transcription of [this gene product]: Ctcf [PAZAR, ReMap, DoRothEA confidence B]; E2f1, Egr1, Foxa1, Gata3, Hnf4a, Mitf, Stat1, Tfap2c, Tp53 [PAZAR, DoRothEA confidence D]; Esr1 [ARACNe-GTEx, PAZAR, DoRothEA confidence D]

Target: Galnt16
Identifier: Q9JJ61
Protein name: Polypeptide N-acetylgalactosaminyltransferase 16